Pathway: Folate biosynthesis - Pseudemcibacter aquimaris
KEGG pathway paqi00790
Organism: Pseudemcibacter aquimaris (Prokaryotes > Bacteria > Alphaproteobacteria > Pseudemcibacter)
The steps and any description are KEGG's general ones. This genome's genes are matched to them by orthology.
Class: Metabolism > Metabolism of cofactors and vitamins

Tetrahydrofolate biosynthesis, GTP => THF (module M00126, complete in this genome):
1. GTP => Formamidopyrimidine nucleoside triphosphate. GTP + H2O <=> Formamidopyrimidine nucleoside triphosphate (R00428, EC 3.5.4.16). Catalysed by GTP cyclohydrolase IA: folE (KW060_02630).
2. Formamidopyrimidine nucleoside triphosphate => 2,5-Diaminopyrimidine nucleoside triphosphate. Formamidopyrimidine nucleoside triphosphate + H2O <=> 2,5-Diaminopyrimidine nucleoside triphosphate + Formate (R05046, EC 3.5.4.16). Catalysed by GTP cyclohydrolase IA: folE.
3. 2,5-Diaminopyrimidine nucleoside triphosphate <=> 2,5-Diamino-6-(5'-triphosphoryl-3',4'-trihydroxy-2'-oxopentyl)-amino-4-oxopyrimidine (R05048, EC 3.5.4.16). Catalysed by GTP cyclohydrolase IA: folE.
4. 2,5-Diamino-6-(5'-triphosphoryl-3',4'-trihydroxy-2'-oxopentyl)-amino-4-oxopyrimidine => 7,8-Dihydroneopterin 3'-triphosphate. 7,8-Dihydroneopterin 3'-triphosphate + H2O <=> 2,5-Diamino-6-(5'-triphosphoryl-3',4'-trihydroxy-2'-oxopentyl)-amino-4-oxopyrimidine (R04639, EC 3.5.4.16). Catalysed by GTP cyclohydrolase IA: folE.
5. 7,8-Dihydroneopterin 3'-triphosphate => Dihydroneopterin phosphate. Reaction R04638. No gene is listed for this step.
6. Dihydroneopterin phosphate => 7,8-Dihydroneopterin. Reaction R04621. No gene is listed for this step.
  Alternative to steps 5-6: 7,8-Dihydroneopterin 3'-triphosphate => 7,8-Dihydroneopterin. 7,8-Dihydroneopterin 3'-triphosphate + 3 H2O <=> 7,8-Dihydroneopterin + 3 Orthophosphate (R04620, EC 3.1.3.1). Catalysed by alkaline phosphatase: KW060_09495, KW060_09500; alkaline phosphatase D: KW060_14230.
7. 7,8-Dihydroneopterin => 6-(Hydroxymethyl)-7,8-dihydropterin. 7,8-Dihydroneopterin <=> Glycolaldehyde + 6-(Hydroxymethyl)-7,8-dihydropterin (R03504, EC 4.1.2.25). Catalysed by 7,8-dihydroneopterin aldolase/epimerase/oxygenase: folB (KW060_07610).
8. 6-(Hydroxymethyl)-7,8-dihydropterin => 6-Hydroxymethyl-7,8-dihydropterin diphosphate. ATP + 6-(Hydroxymethyl)-7,8-dihydropterin <=> AMP + 6-Hydroxymethyl-7,8-dihydropterin diphosphate (R03503, EC 2.7.6.3). Catalysed by 2-amino-4-hydroxy-6-hydroxymethyldihydropteridine diphosphokinase: folK (KW060_04275).
9. From the product of step 7: 6-(Hydroxymethyl)-7,8-dihydropterin => Dihydropteroate. 6-(Hydroxymethyl)-7,8-dihydropterin + 4-Aminobenzoate <=> Dihydropteroate + H2O (R03066, EC 2.5.1.15). Catalysed by dihydropteroate synthase: folP (KW060_01480).
10. From the product of step 8: 6-Hydroxymethyl-7,8-dihydropterin diphosphate => Dihydropteroate. 6-Hydroxymethyl-7,8-dihydropterin diphosphate + 4-Aminobenzoate <=> Diphosphate + Dihydropteroate (R03067, EC 2.5.1.15). Catalysed by dihydropteroate synthase: folP.
11. Dihydropteroate => Dihydrofolate. ATP + Dihydropteroate + L-Glutamate <=> ADP + Orthophosphate + Dihydrofolate (R02237, EC 6.3.2.12, 6.3.2.17). Catalysed by dihydrofolate synthase / folylpolyglutamate synthase: KW060_02235.
12. Dihydrofolate <=> Tetrahydrofolate. Tetrahydrofolate + NAD+ <=> Dihydrofolate + NADH + H+ (R00936, EC 1.5.1.3). Catalysed by dihydrofolate reductase: folA (KW060_13035). Alternatively: Tetrahydrofolate + NADP+ <=> Dihydrofolate + NADPH + H+ (R00939, EC 1.5.1.3). Catalysed by dihydrofolate reductase: folA.

PreQ1 biosynthesis, GTP => 7-Aminomethyl-7-deazaguanine (module M00988, complete in this genome):
1. GTP => Formamidopyrimidine nucleoside triphosphate. Reaction R00428 (folE), as in step 1 of module M00126.
2. Formamidopyrimidine nucleoside triphosphate => 2,5-Diaminopyrimidine nucleoside triphosphate. Reaction R05046 (folE), as in step 2 of module M00126.
3. 2,5-Diaminopyrimidine nucleoside triphosphate => 2,5-Diamino-6-(5'-triphosphoryl-3',4'-trihydroxy-2'-oxopentyl)-amino-4-oxopyrimidine. Reaction R05048 (folE), as in step 3 of module M00126.
4. 2,5-Diamino-6-(5'-triphosphoryl-3',4'-trihydroxy-2'-oxopentyl)-amino-4-oxopyrimidine => 7,8-Dihydroneopterin 3'-triphosphate. Reaction R04639 (folE), as in step 4 of module M00126.
5. 7,8-Dihydroneopterin 3'-triphosphate => 6-Carboxy-5,6,7,8-tetrahydropterin. 7,8-Dihydroneopterin 3'-triphosphate + H2O <=> 6-Carboxy-5,6,7,8-tetrahydropterin + Acetaldehyde + Triphosphate (R09959, EC 4.1.2.50). Catalysed by 6-pyruvoyltetrahydropterin/6-carboxytetrahydropterin synthase: KW060_14805.
6. 6-Carboxy-5,6,7,8-tetrahydropterin => 7-Carboxy-7-carbaguanine. 6-Carboxy-5,6,7,8-tetrahydropterin <=> 7-Carboxy-7-carbaguanine + Ammonia (R10002, EC 4.3.99.3). Catalysed by 7-carboxy-7-deazaguanine synthase: queE (KW060_07655).
7. 7-Carboxy-7-carbaguanine => 7-Cyano-7-carbaguanine. 2 ATP + Ammonia + 7-Carboxy-7-carbaguanine <=> 2 AMP + 2 Diphosphate + 7-Cyano-7-carbaguanine (R09978, EC 6.3.4.20). Catalysed by 7-cyano-7-deazaguanine synthase: queC (KW060_07660).
8. 7-Cyano-7-carbaguanine => 7-Aminomethyl-7-carbaguanine. 7-Aminomethyl-7-carbaguanine + 2 NADP+ <=> 7-Cyano-7-carbaguanine + 2 NADPH + 2 H+ (R07605, EC 1.7.1.13). Catalysed by 7-cyano-7-deazaguanine reductase: queF (KW060_03895).

Molybdenum cofactor biosynthesis, GTP => molybdenum cofactor (module M00880, complete in this genome):
1. GTP => (8S)-3',8-Cyclo-7,8-dihydroguanosine 5'-triphosphate. GTP + S-Adenosyl-L-methionine + Reduced acceptor <=> (8S)-3',8-Cyclo-7,8-dihydroguanosine 5'-triphosphate + 5'-Deoxyadenosine + L-Methionine + Acceptor (R09394, EC 4.1.99.22). Catalysed by GTP 3',8-cyclase: moaA (KW060_00800).
2. (8S)-3',8-Cyclo-7,8-dihydroguanosine 5'-triphosphate => Precursor Z. (8S)-3',8-Cyclo-7,8-dihydroguanosine 5'-triphosphate + H2O <=> Precursor Z + Diphosphate (R11372, EC 4.6.1.17). Catalysed by cyclic pyranopterin monophosphate synthase: moaC (KW060_06160).
3. Precursor Z => Molybdopterin. Precursor Z + 2 Thiocarboxy-[sulfur-carrier protein] <=> Molybdopterin + 2 Sulfur-carrier protein (R09395, EC 2.8.1.12). Catalysed by molybdopterin synthase catalytic subunit: KW060_07590.
4. Molybdopterin => Adenylated molybdopterin. ATP + Molybdopterin <=> Diphosphate + Adenylated molybdopterin (R09726, EC 2.7.7.75). Catalysed by molybdopterin adenylyltransferase: moaB (KW060_07350).
5. Adenylated molybdopterin => Molybdoenzyme molybdenum cofactor. Adenylated molybdopterin + Molybdate <=> Molybdoenzyme molybdenum cofactor + AMP + H2O (R09735, EC 2.10.1.1). Catalysed by molybdopterin molybdotransferase: KW060_06155.

Further reactions:
  GTP => 2,5-Diamino-6-(5-phospho-D-ribosylamino)pyrimidin-4(3H)-one. GTP + 4 H2O <=> Formate + 2,5-Diamino-6-(5-phospho-D-ribosylamino)pyrimidin-4(3H)-one + 2 Orthophosphate (R00425, EC 3.5.4.25). Catalysed by GTP cyclohydrolase II: ribA (KW060_14815); 3,4-dihydroxy 2-butanone 4-phosphate synthase / GTP cyclohydrolase II: ribB (KW060_04015).
  7,8-Dihydroneopterin 3'-triphosphate => 6-Pyruvoyltetrahydropterin. 7,8-Dihydroneopterin 3'-triphosphate <=> 6-Pyruvoyltetrahydropterin + Triphosphate (R04286, EC 4.2.3.12). Catalysed by 6-pyruvoyltetrahydropterin/6-carboxytetrahydropterin synthase: KW060_14805.
  7,8-Dihydroneopterin => 7,8-Dihydroxanthopterin. 7,8-Dihydroneopterin + Oxygen <=> 7,8-Dihydroxanthopterin + Formate + Glycolaldehyde (R11037, EC 1.13.11.81). Catalysed by 7,8-dihydroneopterin aldolase/epimerase/oxygenase: folB.
  7,8-Dihydroneopterin <=> 7,8-Dihydromonapterin (R11073, EC 5.1.99.8). Catalysed by 7,8-dihydroneopterin aldolase/epimerase/oxygenase: folB.
  Dihydrofolate <=> Folate. Dihydrofolate + NAD+ <=> Folate + NADH + H+ (R02235, EC 1.5.1.3). Catalysed by dihydrofolate reductase: folA.
  Folate => Tetrahydrofolate. Tetrahydrofolate + 2 NAD+ <=> Folate + 2 NADH + 2 H+ (R00937, EC 1.5.1.3). Catalysed by dihydrofolate reductase: folA.
  Tetrahydrofolate <=> THF-L-glutamate. ATP + Tetrahydrofolate + L-Glutamate <=> ADP + Orthophosphate + THF-L-glutamate (R00942, EC 6.3.2.17). Catalysed by dihydrofolate synthase / folylpolyglutamate synthase: KW060_02235.
  Folate => Tetrahydrofolate. Tetrahydrofolate + 2 NADP+ <=> Folate + 2 NADPH + 2 H+ (R00940, EC 1.5.1.3). Catalysed by dihydrofolate reductase: folA.
  Dihydrofolate <=> Folate. Dihydrofolate + NADP+ <=> Folate + NADPH + H+ (R02236, EC 1.5.1.3). Catalysed by dihydrofolate reductase: folA.
  Tetrahydrobiopterin => 4a-Hydroxytetrahydrobiopterin. L-Phenylalanine + Tetrahydrobiopterin + Oxygen <=> L-Tyrosine + 4a-Hydroxytetrahydrobiopterin (R07211, EC 1.14.16.1). Catalysed by phenylalanine-4-hydroxylase: phhA (KW060_07975).
  4a-Hydroxytetrahydrobiopterin => Dihydrobiopterin. 4a-Hydroxytetrahydrobiopterin <=> Dihydrobiopterin + H2O (R04734, EC 4.2.1.96). Catalysed by 4a-hydroxytetrahydrobiopterin dehydratase: KW060_07965.
  7,8-Dihydrobiopterin => Tetrahydrobiopterin. Tetrahydrobiopterin + NADP+ <=> 7,8-Dihydrobiopterin + NADPH + H+ (R11765, EC 1.5.1.3). Catalysed by dihydrofolate reductase: folA.
  Molybdoenzyme molybdenum cofactor => Guanylyl molybdenum cofactor. Molybdoenzyme molybdenum cofactor + GTP <=> Guanylyl molybdenum cofactor + Diphosphate (R11581, EC 2.7.7.77). Catalysed by molybdenum cofactor guanylyltransferase: mobA (KW060_15340).
  Molybdoenzyme molybdenum cofactor => Cytidylyl molybdenum cofactor. Molybdoenzyme molybdenum cofactor + CTP <=> Cytidylyl molybdenum cofactor + Diphosphate (R11582, EC 2.7.7.76). Catalysed by molybdenum cofactor cytidylyltransferase: KW060_03530.
  Chorismate => 4-Amino-4-deoxychorismate. Chorismate + L-Glutamine <=> 4-Amino-4-deoxychorismate + L-Glutamate (R01716, EC 2.6.1.85). Catalysed by para-aminobenzoate synthetase / 4-amino-4-deoxychorismate lyase: pabB (KW060_10905).
  4-Amino-4-deoxychorismate => 4-Aminobenzoate. 4-Amino-4-deoxychorismate <=> 4-Aminobenzoate + Pyruvate (R05553, EC 4.1.3.38). Catalysed by para-aminobenzoate synthetase / 4-amino-4-deoxychorismate lyase: pabB.
  THF-polyglutamate <=> THF-polyglutamate. ATP + THF-polyglutamate(n) + L-Glutamate <=> ADP + Orthophosphate + THF-polyglutamate(n+1) (R04241, EC 6.3.2.17). Catalysed by dihydrofolate synthase / folylpolyglutamate synthase: KW060_02235.

Modules complete in this genome:
  Tetrahydrofolate biosynthesis, GTP => THF (M00126)
  Molybdenum cofactor biosynthesis, GTP => molybdenum cofactor (M00880)
  PreQ1 biosynthesis, GTP => 7-Aminomethyl-7-deazaguanine (M00988)
